L-tryptophan degradation via kynurenine pathway in Novosphingobium malaysiense

Class: Amino-acid degradation. Proteins placed by automatic annotation (unreviewed entries).

Sub-pathway: L-kynurenine from L-tryptophan
Step 1 of 2: tryptophan 2,3-dioxygenase (EC 1.13.11.11). Genes: kynA (LK12_04505, A0A0B1ZVN1)
  L-tryptophan + O2 = N-formyl-L-kynurenine [RHEA:24536]
